Organism: Antarctobacter heliothermus. Proteins placed by automatic annotation (unreviewed entries).

Member: thymidylate synthase (EC 2.1.1.45). Genes: thyA (ANTHELSMS3_01846, A0A222E2Y9)
  dUMP + (6R)-5,10-methylene-5,6,7,8-tetrahydrofolate = 7,8-dihydrofolate + dTMP [RHEA:12104]

Pathway: dTTP biosynthesis (pyrimidine metabolism) in Antarctobacter heliothermus.
